# Tp1g26030 targets

Organism: Thellungiella parvula
Source: PlantRegMap
Method: promoter motif matches that lie in conserved elements or pass the FunTFBS conservation filter

Targets with a functional binding site (FunTFBS) (33):
Tp6g34520, Tp6g20210, Tp3g17980, Tp4g00540, Tp6g05810, Tp1g06570, Tp6g07500, Tp1g35580, Tp5g27260, Tp1g00590, Tp5g27000, Tp6g40800, Tp1g35240, Tp7g35750, Tp7g34360, Tp4g03560, Tp4g01250, Tp4g02890, Tp6g13050, Tp7g25390, Tp6g34870, Tp2g06000, Tp5g28300, Tp3g15780, Tp6g07700,
Tp7g33960, Tp5g15050, Tp3g27980, Tp2g03430, Tp3g32990, Tp3g09640, Tp2g19900, Tp6g20200

Targets with a motif in a conserved element (113):
Tp2g01020, Tp6g37310, Tp6g40130, Tp6g33620, Tp4g29060, Tp2g21040, Tp5g11490, Tp3g03300, Tp6g38610, Tp5g05270, Tp2g00100, Tp3g15740, Tp5g17930, Tp6g37320, Tp4g23080, Tp2g15140, Tp2g23390, Tp7g26490, Tp3g13250, Tp5g25780, Tp7g28170, Tp3g15170, Tp1g31260, Tp7g28620, Tp4g19860,
Tp1g00050, Tp1g00350, Tp6g40120, Tp4g28330, Tp6g27300, Tp6g20830, Tp5g21560, Tp6g21460, Tp1g06930, Tp7g00390, Tp1g08130, Tp3g15390, Tp5g12210, Tp3g10730, Tp2g14970, Tp6g33290, Tp6g17150, Tp1g20410, Tp1g27270, Tp7g16100, Tp3g01580, Tp5g24110, Tp3g10740, Tp7g20340, Tp5g34620,
Tp5g26470, Tp7g25020, Tp4g23870, Tp2g15620, Tp2g12680, Tp1g23580, Tp3g07040, Tp6g04000, Tp3g14510, Tp5g06840, Tp2g00970, Tp4g13340, Tp5g00420, Tp2g23630, Tp7g09690, Tp6g32740, Tp6g29920, Tp1g04680, Tp3g15120, Tp6g16340, Tp6g23970, Tp7g23900, Tp1g10990, Tp4g28910, Tp1g37890,
Tp4g28340, Tp5g10410, Tp6g36460, Tp5g25640, Tp5g08890, Tp7g36130, Tp5g26960, Tp6g39650, Tp7g34290, Tp1g08870, Tp4g29880, Tp6g13450, Tp6g00780, Tp3g11550, Tp5g34610, Tp5g24650, Tp6g07300, Tp6g40110, Tp5g00540, Tp1g15400, Tp6g35140, Tp6g19130, Tp3g00920, Tp7g30120, Tp5g22320,
Tp1g15980, Tp7g28080, Tp7g06630, Tp3g15540, Tp1g08320, Tp6g13070, Tp1g24830, Tp3g03720, Tp2g30330, Tp2g00840, Tp7g01330, Tp7g35050, Tp6g03450
